EMBL GEMs Chitinophaga sancti DSM 784: Pentose phosphate pathway
Organism: Chitinophaga sancti DSM 784
12 reactions and 15 genes.
The model file names no subsystems; reactions are grouped by the subsystem or pathway that their identifiers have in BiGG, VMH, KEGG or MetaCyc, so a group may be only a fragment of its pathway.

reaction | equation | compartment | EC | gene rule | PMID
2-dehydro-3-deoxy-phosphogluconate aldolase | 2-Dehydro-3-deoxy-D-gluconate 6-phosphate => Glyceraldehyde 3-phosphate + Pyruvate | cytosol | 4.1.2.55 | WP_072362633.1 | -
Transaldolase | Glyceraldehyde 3-phosphate + Sedoheptulose 7-phosphate <=> D-Erythrose 4-phosphate + D-Fructose 6-phosphate | cytosol | 2.2.1.2 | WP_072360704.1 | -
Sedoheptulose 1,7-bisphosphate D-glyceraldehyde-3-phosphate-lyase | Sedoheptulose 1,7-bisphosphate <=> Dihydroxyacetone phosphate + D-Erythrose 4-phosphate | cytosol | 4.1.2.13 | WP_072364128.1 | -
Transketolase | D-Erythrose 4-phosphate + D-Xylulose 5-phosphate <=> D-Fructose 6-phosphate + Glyceraldehyde 3-phosphate | cytosol | 2.2.1.1 | WP_072356685.1 or (WP_072358383.1 and WP_072364258.1) | -
Transketolase | Alpha-D-Ribose 5-phosphate + D-Xylulose 5-phosphate <=> Glyceraldehyde 3-phosphate + Sedoheptulose 7-phosphate | cytosol | 2.2.1.1 | WP_072356685.1 or (WP_072358383.1 and WP_072364258.1) | -
Phosphofructokinase (s7p) | ATP + Sedoheptulose 7-phosphate => ADP + H+ + Sedoheptulose 1,7-bisphosphate | cytosol | 2.7.1.11 | WP_072361773.1 | -
Glucose 6-phosphate dehydrogenase | D-Glucose 6-phosphate + NADP+ <=> 6-phospho-D-glucono-1,5-lactone + H+ + NADPH | cytosol | 1.1.1.49 | WP_072360397.1 | -
6-phosphogluconolactonase | 6-phospho-D-glucono-1,5-lactone + H2O => 6-Phospho-D-gluconate + H+ | cytosol | 3.1.1.31 | WP_072358984.1 or WP_072360399.1 | -
Phosphogluconate dehydrogenase | 6-Phospho-D-gluconate + NADP+ => CO2 + NADPH + D-Ribulose 5-phosphate | cytosol | 1.1.1.44 | WP_072360395.1 | -
Ribulose 5-phosphate 3-epimerase | D-Ribulose 5-phosphate <=> D-Xylulose 5-phosphate | cytosol | 5.1.3.1 | WP_072357166.1 | -
Ribose-5-phosphate isomerase | Alpha-D-Ribose 5-phosphate <=> D-Ribulose 5-phosphate | cytosol | 5.3.1.6 | WP_072359007.1 or WP_072362851.1 or WP_072365737.1 | -
Glucose 6 phosphate isomerase | D-Glucose 6-phosphate <=> Beta D glucose 6 phosphate | cytosol | 5.3.1.9 | - | -

Genes: WP_072362633.1, WP_072364128.1, WP_072360397.1, WP_072360395.1, WP_072361773.1, WP_072358984.1, WP_072360399.1, WP_072357166.1, WP_072359007.1, WP_072362851.1, WP_072365737.1, WP_072360704.1, WP_072356685.1, WP_072358383.1, WP_072364258.1